Organism: Caenorhabditis elegans

Inferred computationally, by protein orthology, from the curated human pathway; names of forms and residue numbers follow that pathway's proteins.

Steps:

(1) POLD,POLE binds deISGylated PCNA after TLS
Reaction: PCNA:RPA:RFC:TLS-DNA Template + POLD,POLE → PCNA:POLD,POLE:RPA:RFC:TLS-DNA Template
Takes place in: nucleoplasm
Where:
  PCNA:RPA:RFC:TLS-DNA Template = complex of PCNA homotrimer, RFC Heteropentamer, RPA heterotrimer, Ghost homologue of TLS-DNA Template
  PCNA homotrimer = complex of 3 pcn-1
  RFC Heteropentamer = complex of rfc-3, rfc-1, RFC4 (rfc-4), rfc-2, RFC5 (F44B9.8)
  RPA heterotrimer = complex of Ghost homologue of RPA1, Ghost homologue of RPA3, rpa-2
  POLD,POLE = any of DNA Polymerase delta tetramer, DNA polymerase epsilon
  DNA Polymerase delta tetramer = complex of POLD1 (pold-1), POLD3 (R04F11.3), POLD2 (pold-2), Ghost homologue of POLD4
  DNA polymerase epsilon = complex of pole-2, pole-3, pole-1, pole-4
  PCNA:POLD,POLE:RPA:RFC:TLS-DNA Template = complex of PCNA:RPA:RFC:TLS-DNA Template, POLD,POLE
References, PMID: 23000965, 24768535

Genes (14): F44B9.8, R04F11.3, pcn-1, pold-1, pold-2, pole-1, pole-2, pole-3, pole-4, rfc-1, rfc-2, rfc-3, rfc-4, rpa-2

Pathway: Termination of translesion DNA synthesis
Reactome R-CEL-5656169

Part of: Translesion synthesis by Y family DNA polymerases bypasses lesions on DNA template

References, PMID: 23000965, 24768535